EMBL GEMs Clostridium carboxidivorans P7: Starch and sucrose metabolism
Organism: Clostridium carboxidivorans P7
3 reactions and 2 genes.
The model file names no subsystems; reactions are grouped by the subsystem or pathway that their identifiers have in BiGG, VMH, KEGG or MetaCyc, so a group may be only a fragment of its pathway.

1. Beta-fructofuranosidase
   H2O + Alpha,alpha'-Trehalose 6-phosphate => D-Fructose + D-Glucose 6-phosphate  (cytosol)
   Genes: WP_007059761.1

2. Maltose 6  phosphate glucosidase, EC 3.2.1.122
   H2O + Maltose 6'-phosphate => D-Glucose 6-phosphate + D-Glucose  (cytosol)
   Genes: WP_007059761.1

3. Alpha glucosidase, EC 3.2.1.20
   H2O + Maltose => 2 D-Glucose  (cytosol)
   Genes: WP_007059289.1

Genes: WP_007059761.1, WP_007059289.1